Peptide metabolism in Staphylococcus aureus ST228 18412
Subsystem of AGORA2 Staphylococcus aureus ST228 18412, a genome-scale metabolic model of Staphylococcus aureus ST228 18412, version 2.01. It holds 18 reactions and 3 genes.

- L-alanyl-L-aspartate + H2O ⇌ L-alanine + L-aspartate in the cytosol. Hydrolysis of L-alanyl-L-aspartate (EC 3.4.11.23), encoded by Staphylococcus_aureus_ST228_18412__.RAST.CDS.1761 or Staphylococcus_aureus_ST228_18412__.RAST.CDS.809 or Staphylococcus_aureus_ST228_18412__.RAST.CDS.1406.
- L-alanyl-L-glutamine + H2O ⇌ L-alanine + L-glutamine in the cytosol. Hydrolysis of L-alanyl-L-glutamine (EC 3.4.11.23), encoded by Staphylococcus_aureus_ST228_18412__.RAST.CDS.1761 or Staphylococcus_aureus_ST228_18412__.RAST.CDS.809 or Staphylococcus_aureus_ST228_18412__.RAST.CDS.1406.
- L-alanyl-L-glutamate + H2O ⇌ L-alanine + L-glutamate in the cytosol. Hydrolysis of L-alanyl-L-glutamate (EC 3.4.11.23), encoded by Staphylococcus_aureus_ST228_18412__.RAST.CDS.1761 or Staphylococcus_aureus_ST228_18412__.RAST.CDS.809 or Staphylococcus_aureus_ST228_18412__.RAST.CDS.1406.
- L-alanylglycine + H2O ⇌ L-alanine + Glycine in the cytosol. Hydrolysis of L-alanylglycine (EC 3.4.11.23), encoded by Staphylococcus_aureus_ST228_18412__.RAST.CDS.1761 or Staphylococcus_aureus_ST228_18412__.RAST.CDS.809 or Staphylococcus_aureus_ST228_18412__.RAST.CDS.1406.
- L-alanyl-L-histidine + H2O ⇌ L-alanine + L-histidine in the cytosol. Hydrolysis of L-alanyl-L-histidine (EC 3.4.11.23), encoded by Staphylococcus_aureus_ST228_18412__.RAST.CDS.1761 or Staphylococcus_aureus_ST228_18412__.RAST.CDS.809 or Staphylococcus_aureus_ST228_18412__.RAST.CDS.1406.
- L-alanyl-L-leucine + H2O ⇌ L-alanine + L-leucine in the cytosol. Hydrolysis of L-alanyl-L-leucine (EC 3.4.11.23), encoded by Staphylococcus_aureus_ST228_18412__.RAST.CDS.1761 or Staphylococcus_aureus_ST228_18412__.RAST.CDS.809 or Staphylococcus_aureus_ST228_18412__.RAST.CDS.1406.
- L-alanyl-L-threonine + H2O ⇌ L-alanine + L-threonine in the cytosol. Hydrolysis of L-alanyl-L-threonine (EC 3.4.11.23), encoded by Staphylococcus_aureus_ST228_18412__.RAST.CDS.1761 or Staphylococcus_aureus_ST228_18412__.RAST.CDS.809 or Staphylococcus_aureus_ST228_18412__.RAST.CDS.1406.
- H2O + L-methionyl-L-alanine ⇌ L-alanine + L-methionine in the cytosol. Hydrolysis of L-methionyl-L-alanine (EC 3.4.11.23), encoded by Staphylococcus_aureus_ST228_18412__.RAST.CDS.1761 or Staphylococcus_aureus_ST228_18412__.RAST.CDS.809 or Staphylococcus_aureus_ST228_18412__.RAST.CDS.1406.
- Glycyl-L-methionine + H2O ⇌ Glycine + L-methionine in the cytosol. Hydrolysis of Glycyl-L-methionine (EC 3.4.11.23), encoded by Staphylococcus_aureus_ST228_18412__.RAST.CDS.1761 or Staphylococcus_aureus_ST228_18412__.RAST.CDS.809 or Staphylococcus_aureus_ST228_18412__.RAST.CDS.1406.
- Glycyl-L-asparagine + H2O ⇌ L-asparagine + Glycine in the cytosol. Hydrolysis of Glycyl-L-asparagine (EC 3.4.11.23), encoded by Staphylococcus_aureus_ST228_18412__.RAST.CDS.1761 or Staphylococcus_aureus_ST228_18412__.RAST.CDS.809 or Staphylococcus_aureus_ST228_18412__.RAST.CDS.1406.
- Glycyl-L-aspartate + H2O ⇌ L-aspartate + Glycine in the cytosol. Hydrolysis of Glycyl-L-aspartate (EC 3.4.11.23), encoded by Staphylococcus_aureus_ST228_18412__.RAST.CDS.1761 or Staphylococcus_aureus_ST228_18412__.RAST.CDS.809 or Staphylococcus_aureus_ST228_18412__.RAST.CDS.1406.
- Glycyl-L-glutamine + H2O ⇌ L-glutamine + Glycine in the cytosol. Hydrolysis of Glycyl-L-glutamine (EC 3.4.11.23), encoded by Staphylococcus_aureus_ST228_18412__.RAST.CDS.1761 or Staphylococcus_aureus_ST228_18412__.RAST.CDS.809 or Staphylococcus_aureus_ST228_18412__.RAST.CDS.1406.
- Glycyl-L-glutamate + H2O ⇌ L-glutamate + Glycine in the cytosol. Hydrolysis of Glycyl-L-glutamate (EC 3.4.11.23), encoded by Staphylococcus_aureus_ST228_18412__.RAST.CDS.1761 or Staphylococcus_aureus_ST228_18412__.RAST.CDS.809 or Staphylococcus_aureus_ST228_18412__.RAST.CDS.1406.
- Glycylleucine + H2O ⇌ Glycine + L-leucine in the cytosol. Hydrolysis of Glycylleucine (EC 3.4.11.2), encoded by Staphylococcus_aureus_ST228_18412__.RAST.CDS.1761 or Staphylococcus_aureus_ST228_18412__.RAST.CDS.809 or Staphylococcus_aureus_ST228_18412__.RAST.CDS.1406.
- Glycylphenylalanine + H2O ⇌ Glycine + L-phenylalanine in the cytosol. Hydrolysis of Glycylphenylalanine (EC 3.4.11.2), encoded by Staphylococcus_aureus_ST228_18412__.RAST.CDS.1761 or Staphylococcus_aureus_ST228_18412__.RAST.CDS.809 or Staphylococcus_aureus_ST228_18412__.RAST.CDS.1406.
- Glycylproline + H2O ⇌ Glycine + L-proline in the cytosol. Hydrolysis of Prolylglycine (EC 3.4.13.18), encoded by Staphylococcus_aureus_ST228_18412__.RAST.CDS.1761 or Staphylococcus_aureus_ST228_18412__.RAST.CDS.809 or Staphylococcus_aureus_ST228_18412__.RAST.CDS.1406.
- Glycyl-L-tyrosine + H2O ⇌ Glycine + L-tyrosine in the cytosol. Hydrolysis of Glycyl-L-tyrosine (EC 3.4.11.23), encoded by Staphylococcus_aureus_ST228_18412__.RAST.CDS.1761 or Staphylococcus_aureus_ST228_18412__.RAST.CDS.809 or Staphylococcus_aureus_ST228_18412__.RAST.CDS.1406.
- Gly-Cys + H2O → L-cysteine + Glycine in the cytosol. Gly-Cys aminopeptidase, encoded by Staphylococcus_aureus_ST228_18412__.RAST.CDS.1761 or Staphylococcus_aureus_ST228_18412__.RAST.CDS.809 or Staphylococcus_aureus_ST228_18412__.RAST.CDS.1406.